# Ptgfrn
Organism: Mus musculus (translated from human by orthology)
Evidence: text mining, prediction, high-throughput screens or automatic expansion of pathway diagrams; not curated as such by hand
Identifier: Q9WV91
Protein name: Prostaglandin F2 receptor negative regulator

Text-mined or predicted regulation:
- Tp53 (Cellular tumor antigen p53) regulates transcription of Ptgfrn [PAZAR, DoRothEA confidence D; PMID 21394211]
- Transcription factors without a cited paper, each regulates transcription of Ptgfrn: Cebpa, Ctcf, E2f1, Egr1, Esr1, Ets1, Fos, Foxa1, Gata2, Gata3, Hnf4a, Mitf, Sox2, Stat1, Tal1, Tfap2c, Znf263 [PAZAR, DoRothEA confidence D]